EMBL GEMs Myroides guanonis DSM 26542: Glycine, serine, alanine, and threonine metabolism
Organism: Myroides guanonis DSM 26542
3 reactions and 2 genes.
The model file names no subsystems; reactions are grouped by the subsystem or pathway that their identifiers have in BiGG, VMH, KEGG or MetaCyc, so a group may be only a fragment of its pathway.

1. Glycine C acetyltransferase  irreversible (GLYATi), EC 2.3.1.37
   L-2-Amino-3-oxobutanoate + CoA -> Acetyl-CoA + Glycine  (cytosol)
   Genes: WP_090681189.1

2. L-allo-Threonine Aldolase (THRA2i), EC 4.1.2.5
   L-Allo-threonine -> Acetaldehyde + Glycine  (cytosol)
   Genes: WP_090677279.1

3. Threonine aldolase (THRAi), EC 4.1.2.5
   L-Threonine -> Acetaldehyde + Glycine  (cytosol)
   Genes: WP_090677279.1